# DNA damage response > homologous recombination repair (HR) > BRCC DNA-damage response complex

Organism: Triticum dicoccoides
Source: MapMan bin assignment (PLAZA 5.0)

DNA damage response > homologous recombination repair (HR) > BRCC DNA-damage response complex > component BRCC36 (2):
LOC119289239, TRIDC1BG061360

DNA damage response > homologous recombination repair (HR) > BRCC DNA-damage response complex > component BRCC45 (2):
- LOC119337209 (BRISC and BRCA1-A complex member 2-like)
- LOC119329433 (BRISC and BRCA1-A complex member 2-like)

DNA damage response > homologous recombination repair (HR) > BRCC DNA-damage response complex > component RAD51 (2):
TRIDC7BG046360 TRIDC7AG053670

DNA damage response > homologous recombination repair (HR) > BRCC DNA-damage response complex > component NBA1 (2):
TRIDC4AG056670 TRIDC7AG012130

Identifier: 14.3.2
Parent bin: DNA damage response > homologous recombination repair (HR)
Child terms with annotated genes: DNA damage response > homologous recombination repair (HR) > BRCC DNA-damage response complex > component BRCC36 (2); DNA damage response > homologous recombination repair (HR) > BRCC DNA-damage response complex > component BRCC45 (2); DNA damage response > homologous recombination repair (HR) > BRCC DNA-damage response complex > component RAD51 (2); DNA damage response > homologous recombination repair (HR) > BRCC DNA-damage response complex > component NBA1 (2)
